Organism: Mus musculus
Source: Rat Genome Database disease ontology annotations
Evidence codes: ISO sequence orthology

Genes annotated directly (1):
- Cdan1 (codanin 1): ISO from ClinVar PMID:12434312

Further genes annotated to more specific terms (1):
- Cdin1 (CDAN1 interacting nuclease 1)

Disease: congenital dyserythropoietic anemia type I
A congenital dyserythropoietic anemia characterized by autosomal recessive inheritance of macrocytic anemia, ineffective erythropoiesis, and secondary hemochromatosis.
Identifier: DOID:0111396
Synonyms: CDA1; CDA I; CDA type 1; CDA type I; Congenital dyserythropoietic anaemia type 1; congenital dyserythropoietic anaemia type I
Parent terms: is a congenital dyserythropoietic anemia
Child terms with annotated genes: congenital dyserythropoietic anemia type Ib (1); congenital dyserythropoietic anemia type Ia (1)
